Fructose and mannose metabolism - Methylocystis iwaonis
KEGG pathway miwa00051
Organism: Methylocystis iwaonis (Prokaryotes > Bacteria > Alphaproteobacteria > Methylocystis)
Projected from a reference pathway through KEGG orthologs, so not all of it need apply to this organism.
Class: Metabolism > Carbohydrate metabolism

GDP-Man biosynthesis, Fru-6P => GDP-Man (module M01000, complete in this genome):
1. D-Fructose 6-phosphate <=> D-Mannose 6-phosphate. D-Mannose 6-phosphate <=> D-Fructose 6-phosphate (R00772, EC 5.3.1.8). Catalysed by mannose-1-phosphate guanylyltransferase / mannose-6-phosphate isomerase: manC (SS37A_03260).
2. D-Mannose 6-phosphate <=> D-Mannose 1-phosphate (R01818, EC 5.4.2.8). Catalysed by phosphomannomutase / phosphoglucomutase: SS37A_13390.
3. D-Mannose 1-phosphate => GDP-mannose. GTP + D-Mannose 1-phosphate <=> Diphosphate + GDP-mannose (R00885, EC 2.7.7.13). Catalysed by mannose-1-phosphate guanylyltransferase / mannose-6-phosphate isomerase: manC.

GDP-D-Rha biosynthesis, GDP-Man => GDP-D-Rha (module M01018, complete in this genome):
1. GDP-mannose => GDP-4-dehydro-6-deoxy-D-mannose. GDP-mannose <=> GDP-4-dehydro-6-deoxy-D-mannose + H2O (R00888, EC 4.2.1.47). Catalysed by GDPmannose 4,6-dehydratase: gmd (SS37A_01040).
2. GDP-4-dehydro-6-deoxy-D-mannose <=> GDP-6-deoxy-D-mannose. GDP-6-deoxy-D-mannose + NAD+ <=> GDP-4-dehydro-6-deoxy-D-mannose + NADH + H+ (R03397, EC 1.1.1.281). Catalysed by GDP-4-dehydro-6-deoxy-D-mannose reductase: SS37A_01050. Alternatively: GDP-6-deoxy-D-mannose + NADP+ <=> GDP-4-dehydro-6-deoxy-D-mannose + NADPH + H+ (R03399, EC 1.1.1.281). Catalysed by GDP-4-dehydro-6-deoxy-D-mannose reductase: SS37A_01050.

Further reactions:
- GDP-4-dehydro-6-deoxy-D-mannose => GDP-L-fucose. GDP-L-fucose + NADP+ <=> GDP-4-dehydro-6-deoxy-D-mannose + NADPH + H+ (R05692, EC 1.1.1.271). Catalysed by GDP-L-fucose synthase: fcl_1 (SS37A_31350), fcl_2 (SS37A_37280).
- D-Fructose => D-Fructose 6-phosphate. ATP + D-Fructose <=> ADP + D-Fructose 6-phosphate (R00760, EC 2.7.1.4). Catalysed by fructokinase: SS37A_12200.
- D-Fructose 6-phosphate => D-Fructose 1,6-bisphosphate. ATP + D-Fructose 6-phosphate <=> ADP + D-Fructose 1,6-bisphosphate (R00756, EC 2.7.1.11). Catalysed by ATP-dependent phosphofructokinase / diphosphate-dependent phosphofructokinase: pfp (SS37A_34320).
- D-Fructose 1,6-bisphosphate => D-Fructose 6-phosphate. D-Fructose 1,6-bisphosphate + H2O <=> D-Fructose 6-phosphate + Orthophosphate (R00762, EC 3.1.3.11). Catalysed by fructose-1,6-bisphosphatase II / sedoheptulose-1,7-bisphosphatase: SS37A_15220.
- D-Fructose 6-phosphate <=> D-Fructose 1,6-bisphosphate. Diphosphate + D-Fructose 6-phosphate <=> Orthophosphate + D-Fructose 1,6-bisphosphate (R00764, EC 2.7.1.90). Catalysed by ATP-dependent phosphofructokinase / diphosphate-dependent phosphofructokinase: pfp.
- D-Fructose 1,6-bisphosphate <=> D-Glyceraldehyde 3-phosphate. D-Fructose 1,6-bisphosphate <=> Glycerone phosphate + D-Glyceraldehyde 3-phosphate (R01068, EC 4.1.2.13). Catalysed by fructose-bisphosphate aldolase, class II: cfxB (SS37A_28960).
- D-Glyceraldehyde 3-phosphate <=> Glycerone phosphate (R01015, EC 5.3.1.1). Catalysed by triosephosphate isomerase (TIM): tpiA (SS37A_17690).
- D-Fructose 1-phosphate <=> Glycerone phosphate + D-Glyceraldehyde (R02568, EC 4.1.2.13). Catalysed by fructose-bisphosphate aldolase, class II: cfxB.
- D-Mannose => D-Mannose 6-phosphate. Protein N(pi)-phospho-L-histidine + D-Mannose <=> Protein histidine + D-Mannose 6-phosphate (R02630, EC 2.7.1.191). Catalysed by mannose PTS system EIIA component: SS37A_33430.
- L-Fuculose 1-phosphate => (S)-Lactaldehyde + Glycerone phosphate. L-Fuculose 1-phosphate <=> Glycerone phosphate + (S)-Lactaldehyde (R02262, EC 4.1.2.17). Catalysed by L-fuculose-phosphate aldolase: fucA1 (SS37A_11820).

Modules complete in this genome:
- GDP-L-Fuc biosynthesis, GDP-Man => GDP-L-Fuc (M01016)
- GDP-Man biosynthesis, Fru-6P => GDP-Man (M01000)
- GDP-D-Rha biosynthesis, GDP-Man => GDP-D-Rha (M01018)
